MapMan bin: Vesicle trafficking > exocytic trafficking > exocytosis regulation
Species: Zea mays
Database: MapMan bin assignment (MapMan store resource 537)
Identifier: 22.4.2
Parent bin: Vesicle trafficking > exocytic trafficking
Child terms with annotated genes: Vesicle trafficking > exocytic trafficking > exocytosis regulation > Exocyst-associated SCD complex (2); Vesicle trafficking > exocytic trafficking > exocytosis regulation > regulatory protein (SCAMP) (12); Vesicle trafficking > exocytic trafficking > exocytosis regulation > regulatory protein (NERD1) (2)

Vesicle trafficking > exocytic trafficking > exocytosis regulation > Exocyst-associated SCD complex (2):
LOC100273771, LOC103652949

Vesicle trafficking > exocytic trafficking > exocytosis regulation > regulatory protein (SCAMP) (12):
LOC100192766, LOC100282807, LOC100283828, LOC100284090, LOC100284626, LOC100285595, LOC100285854, LOC100303986, LOC103626076, LOC103629565, LOC103635827, LOC103653055

Vesicle trafficking > exocytic trafficking > exocytosis regulation > regulatory protein (NERD1) (2):
Zm00001d017005, Zm00001d032227
